Organism: Oceanithermus profundus DSM 14977. Proteins placed by automatic annotation (unreviewed entries).

Sub-pathway: (S)-tetrahydrodipicolinate from L-aspartate
Step 1 of 4: aspartate kinase (EC 2.7.2.4). Genes: Ocepr_1316 (E4U8U3)
  L-aspartate + ATP = 4-phospho-L-aspartate + ADP [RHEA:23776]
Step 2 of 4: aspartate-semialdehyde dehydrogenase (EC 1.2.1.11). Genes: asd (Ocepr_1018, E4U7M6)
  L-aspartate 4-semialdehyde + phosphate + NADP(+) = 4-phospho-L-aspartate + NADPH + H(+) [RHEA:24284]

Sub-pathway: L-lysine from DL-2,6-diaminopimelate
Step 1 of 1: diaminopimelate decarboxylase (EC 4.1.1.20). Genes: lysA (Ocepr_2076, E4UA83)
  meso-2,6-diaminopimelate + H(+) = L-lysine + CO2 [RHEA:15101]

Pathway: L-lysine biosynthesis via DAP pathway (amino-acid biosynthesis) in Oceanithermus profundus DSM 14977.
